Polypeptide chain elongation in Muntiacus reevesi

Class: Protein biosynthesis. Proteins placed by automatic annotation (unreviewed entries).

Member: protein-synthesizing GTPase (EC 3.6.5.3). Genes: GFM1 (FD755_014119, A0A5N3XJN1)
  GTP + H2O = GDP + phosphate + H(+) [RHEA:19669]
